# External stimuli response > pathogen > defense mechanisms > WRKY33-dependent plant immunity

Organism: Spirodela polyrhiza
Source: MapMan bin assignment (PLAZA 5.0)

External stimuli response > pathogen > defense mechanisms > WRKY33-dependent plant immunity > transcription factor (WRKY33) (3):
Spipo23G0043000, Spipo29G0015400, Spipo6G0062100

External stimuli response > pathogen > defense mechanisms > WRKY33-dependent plant immunity > WRKY33-activating protein (SIB) (2):
Spipo29G0006300, Spipo3G0021200

Identifier: 26.9.3.3
Parent bin: External stimuli response > pathogen > defense mechanisms
Child terms with annotated genes: External stimuli response > pathogen > defense mechanisms > WRKY33-dependent plant immunity > transcription factor (WRKY33) (3); External stimuli response > pathogen > defense mechanisms > WRKY33-dependent plant immunity > WRKY33-activating protein (SIB) (2)
